Organism: Bifidobacterium adolescentis ATCC 15703. Proteins placed by automatic annotation (unreviewed entries).

Sub-pathway: GMP from XMP (L-Gln route)
Step 1 of 1: GMP synthase (glutamine-hydrolyzing) (EC 6.3.5.2). Genes: guaA (BAD_0686, A1A184)
  XMP + L-glutamine + ATP + H2O = GMP + L-glutamate + AMP + diphosphate + 2 H(+) [RHEA:11680]

Pathway: GMP biosynthesis (purine metabolism) in Bifidobacterium adolescentis ATCC 15703.
